Fatty acid beta-oxidation in Thermomonospora echinospora

Class: Lipid metabolism. Proteins placed by automatic annotation (unreviewed entries).

Member: 3-hydroxyacyl-CoA dehydrogenase (EC 1.1.1.35). Genes: SAMN04489712_103209 (A0A1H5XDQ0)
  a (3S)-3-hydroxyacyl-CoA + NAD(+) = a 3-oxoacyl-CoA + NADH + H(+) [RHEA:22432]
